Tetrahydrofolylpolyglutamate biosynthesis in Vanderwaltozyma polyspora DSM 70294

Class: Cofactor biosynthesis. Proteins placed by automatic annotation (unreviewed entries).

Member: tetrahydrofolate synthase (EC 6.3.2.17). Genes: Kpol_1072p18 (A7TKN6)
  (6S)-5,6,7,8-tetrahydrofolyl-(gamma-L-Glu)(n) + L-glutamate + ATP = (6S)-5,6,7,8-tetrahydrofolyl-(gamma-L-Glu)(n+1) + ADP + phosphate + H(+) [RHEA:10580]
Member: dihydrofolate synthase (EC 6.3.2.12). Genes: Kpol_297p9 (A7TSL3)
  7,8-dihydropteroate + L-glutamate + ATP = 7,8-dihydrofolate + ADP + phosphate + H(+) [RHEA:23584]
